Organism: Physcomitrium patens
Source: MapMan bin assignment (MapMan store resource 542)

Genes assigned to this bin (2):
- pp3c11_21360v3.1
- pp3c7_7470v3.1

MapMan bin: RNA biosynthesis > transcriptional regulation > NF-Y transcription factor complex > component NF-YA
Identifier: 15.5.49.1
Parent bin: RNA biosynthesis > transcriptional regulation > NF-Y transcription factor complex
